Organism: Biostraticola tofi. Proteins placed by automatic annotation (unreviewed entries).

Sub-pathway: UDP-alpha-D-glucuronate from UDP-alpha-D-glucose
Step 1 of 1: UDP-glucose 6-dehydrogenase (EC 1.1.1.22). Genes: EDC52_101278 (A0A4R3Z4F0)
  UDP-alpha-D-glucose + 2 NAD(+) + H2O = UDP-alpha-D-glucuronate + 2 NADH + 3 H(+) [RHEA:23596]

Pathway: UDP-alpha-D-glucuronate biosynthesis (nucleotide-sugar biosynthesis) in Biostraticola tofi.
